CDP-diacylglycerol biosynthesis II

Organism: Zostera marina
Source: ZmarinaCyc enzyme list, placed on PMN pathways by enzyme name (computationally predicted pathway/genome database)

Reactions in order:
1. glycerone phosphate + NAD(P)H + H+ => sn-glycerol 3-phosphate + NAD(P)+ (EC 1.1.1.94; GLYC3PDEHYDROGBIOSYN-RXN)
   no enzyme is linked to this step in the database
2. an acyl-[acyl-carrier protein] + sn-glycerol 3-phosphate => a 2-lysophosphatidate + a soluble [acyl-carrier protein] (EC 2.3.1.15; RXN-10462)
   enzyme: acyl-acp:sn-glycerol-3-phosphate 1-O-acyltransferase, encoded by Zosma02g02700, Zosma05g06420, Zosma01g11150, Zosma03g20600, Zosma03g34980, Zosma02g21020, Zosma01g24250, Zosma01g40870, Zosma01g25460, Zosma02g00290
3. a 2-lysophosphatidate + an acyl-[acyl-carrier protein] => a phosphatidate + a soluble [acyl-carrier protein] (EC 2.3.1.51; 1-ACYLGLYCEROL-3-P-ACYLTRANSFER-RXN)
   no enzyme is linked to this step in the database
4. CTP + a phosphatidate + H+ => a CDP-diacylglycerol + diphosphate (EC 2.7.7.41; CDPDIGLYSYN-RXN)
   enzyme: CTP:phosphatidate cytidyltransferase, encoded by Zosma01g30550, Zosma04g06630, Zosma06g20020

Genes (13): Zosma02g02700, Zosma05g06420, Zosma01g11150, Zosma03g20600, Zosma03g34980, Zosma02g21020, Zosma01g24250, Zosma01g40870, Zosma01g25460, Zosma02g00290, Zosma01g30550, Zosma04g06630, Zosma06g20020

Identifier: PWY0-1319
Pathway class: CDP-diacylglycerol Biosynthesis
Part of: phosphatidylglycerol biosynthesis I (plastidic)
Linked pathways: glycerone phosphate -> glycolysis I (from glucose 6-phosphate); a CDP-diacylglycerol -> cardiolipin biosynthesis I -> phosphatidylserine and phosphatidylethanolamine biosynthesis I
Evidence in the reference record: experimental

Summary (from the reference record of this pathway):
This pathway occurs in the plastid. It supplies CDP-diacylglycerol for phosphatidylglycerol biosynthesis. Plastid envelop and thylakoid membranes are predominated by glycolipids. Phosphatidylglycerol is the the only phospholipid found in chloroplast thylakoids, and is critical for the structural and functional integrity of the thylakoid membranes. Note that this pathway is different from CDP-diacylglycerol biosynthesis I. For the two acyl transfer reactions, the acyl donors are acyl-ACP, not acyl-CoA. In this pathway, phosphatidylglycerol is assembled de novo from the newly synthesized fatty acids (acyl-ACPs) within the plastid. It is also referred as the prokaryotic pathway. In Arabidopsis, this pathway accounts for about 85% of phosphatidylglycerol in the plastid.
